Aminosugar metabolism in Dermacoccus nishinomiyaensis DSM 20448
Subsystem of AGORA2 Dermacoccus nishinomiyaensis DSM 20448, a genome-scale metabolic model of Dermacoccus nishinomiyaensis DSM 20448, version 2.01. It holds 11 reactions and 15 genes.

1. N-acetylneuraminate synthase, EC 2.5.1.56, 4.1.3.19
   N-acetyl-D-mannosamine + H2O + Phosphoenolpyruvate -> N-acetylneuraminate + phosphate  (cytosol)
   Genes: g.244937.CDS.2060 or g.244937.CDS.2472
   MetaNetX MNXR26433

2. CMP Sialic Acid Synthase, EC 2.7.7.43
   N-acetylneuraminate + CTP -> CMP-N-acetyl-beta-neuraminate(2-) + Diphosphate  (cytosol)
   Genes: g.244937.CDS.1951
   MetaNetX MNXR68555

3. Hexosaminidase, EC 3.2.1.52
   N,N-diacetylchitobiose + H2O <-> 2 N-acetyl-D-glucosamine  (cytosol)
   Genes: g.244937.CDS.2184
   MetaNetX MNXR5635

4. N-acetylmannosamine 6-phosphate epimerase, EC 5.1.3.9
   N-acetyl-D-mannosamine 6-phosphate(2-) <-> N-acetyl-D-glucosamine 6-phosphate(2-)  (cytosol)
   Genes: g.244937.CDS.1984
   MetaNetX MNXR81674

5. CDPglucose 4,6-hydro-lyase, EC 4.2.1.45
   CDPglucose -> CDP-4-dehydro-6-deoxy-D-glucose + H2O  (cytosol)
   Genes: g.244937.CDS.1607
   MetaNetX MNXR15051

6. Glutamine-Fructose-6-Phosphate Transaminase, EC 2.6.1.16
   D-Fructose 6-phosphate + L-glutamine -> D-Glucosamine 6-phosphate + L-glutamate  (cytosol)
   Genes: g.244937.CDS.1023 or g.244937.CDS.2838
   MetaNetX MNXR100107

7. UDP-N-Acetylglucosamine Diphosphorylase, EC 2.7.7.23
   N-Acetyl-D-glucosamine 1-phosphate + H+ + UTP -> Diphosphate + UDP-N-acetyl-alpha-D-glucosamine(2-)  (cytosol)
   Genes: (g.244937.CDS.2344 and g.244937.CDS.2344) or (g.244937.CDS.580 or g.244937.CDS.1206 or g.244937.CDS.78)
   MetaNetX MNXR105033

8. UDP-N-acetylglucosamine 2-epimerase, EC 5.1.3.14
   UDP-N-acetyl-alpha-D-glucosamine(2-) <-> UDP-N-acetyl-D-mannosamine  (cytosol)
   MetaNetX MNXR55976

9. beta-1,4-N-acetylmannosaminyltransferase, EC 2.4.1.187
   UDP-N-acetyl-D-mannosamine + Undecaprenyl diphospho N-acetyl-glucosamine <-> N-Acetyl-beta-D-mannosaminyl-1,4-N-acetyl-D- glucosaminyldiphosphoundecaprenol + H+ + UDP  (cytosol)
   MetaNetX MNXR71097

10. UDP-N-Acetylglucosamine 4-Epimerase, EC 5.1.3.7
   UDP-N-acetyl-alpha-D-glucosamine(2-) <-> UDP-N-acetyl-D-galactosamine(2-)  (cytosol)
   Genes: g.244937.CDS.2329 or g.244937.CDS.673
   MetaNetX MNXR55978

11. UDP-N-acetylglucosamine 1-carboxyvinyltransferase (EC 2.5.1.7)
   Phosphoenolpyruvate + UDP-N-acetyl-alpha-D-glucosamine(2-) <-> phosphate + UDP-N-acetyl-3-O-(1-carboxyvinyl)-D-glucosamine  (cytosol)
   Genes: g.244937.CDS.1433
   MetaNetX MNXR55980

Genes: g.244937.CDS.2060, g.244937.CDS.2472, g.244937.CDS.2184, g.244937.CDS.1984, g.244937.CDS.1607, g.244937.CDS.1951, g.244937.CDS.1023, g.244937.CDS.2838, g.244937.CDS.2329, g.244937.CDS.673, g.244937.CDS.1433, g.244937.CDS.2344, g.244937.CDS.580, g.244937.CDS.1206, g.244937.CDS.78